Propanoate metabolism - Aotus nancymaae (Ma's night monkey)
KEGG pathway anan00640
Organism: Aotus nancymaae (Ma's night monkey) (Eukaryotes > Animals > Mammals > Primates)
Genes are placed on KEGG's reference pathway by orthology. The organism may not use every step.
Class: Metabolism > Carbohydrate metabolism

Propanoyl-CoA metabolism, propanoyl-CoA => succinyl-CoA (module M00741, complete in this genome)
1) Propanoyl-CoA => (S)-Methylmalonyl-CoA. ATP + Propanoyl-CoA + HCO3- <=> ADP + Orthophosphate + (S)-Methylmalonyl-CoA (R01859, EC 6.4.1.3). Catalysed by propionyl-CoA carboxylase alpha subunit: PCCA (105709092); propionyl-CoA carboxylase beta subunit: PCCB (105716496).
2) (S)-Methylmalonyl-CoA <=> (R)-Methylmalonyl-CoA. (R)-Methylmalonyl-CoA <=> (S)-Methylmalonyl-CoA (R02765, EC 5.1.99.1). Catalysed by methylmalonyl-CoA/ethylmalonyl-CoA epimerase: MCEE (105733308).
3) (R)-Methylmalonyl-CoA <=> Succinyl-CoA (R00833, EC 5.4.99.2). Catalysed by methylmalonyl-CoA mutase: MMUT (105709621).

Malonate semialdehyde pathway, propanoyl-CoA => acetyl-CoA (module M00013, partly present)
1) Propanoyl-CoA <=> Propenoyl-CoA. Electron-transferring flavoprotein + Propanoyl-CoA <=> Reduced electron-transferring flavoprotein + Propenoyl-CoA (R04432, EC 1.3.8.1). Catalysed by butyryl-CoA dehydrogenase: ACADS (105728538). Alternatively: Propanoyl-CoA + Oxygen <=> Propenoyl-CoA + Hydrogen peroxide (R12356, EC 1.3.3.6). Catalysed by acyl-CoA oxidase: ACOX1 (105718106), ACOX3 (105731651).
2) Propenoyl-CoA <=> 3-Hydroxypropionyl-CoA. 3-Hydroxypropionyl-CoA <=> Propenoyl-CoA + H2O (R03045, EC 4.2.1.17). Catalysed by enoyl-CoA hydratase: ECHS1 (105732193); enoyl-CoA hydratase / 3-hydroxyacyl-CoA dehydrogenase / 3,2-trans-enoyl-CoA isomerase: EHHADH (105720908); enoyl-CoA hydratase / long-chain 3-hydroxyacyl-CoA dehydrogenase: HADHA (105706957), 105709061.
3) 3-Hydroxypropionyl-CoA => 3-Hydroxypropanoate. 3-Hydroxypropanoate + CoA <=> 3-Hydroxypropionyl-CoA + H2O (R03158, EC 3.1.2.4). Catalysed by 3-hydroxyisobutyryl-CoA hydrolase: HIBCH (105725135).
4) 3-Hydroxypropanoate <=> 3-Oxopropanoate. Reaction R01608. No gene is listed for this step.
5) 3-Oxopropanoate => Acetyl-CoA. 3-Oxopropanoate + CoA + NAD+ <=> Acetyl-CoA + CO2 + NADH + H+ (R00705, EC 1.2.1.18, 1.2.1.27). Catalysed by malonate-semialdehyde dehydrogenase (acetylating) / methylmalonate-semialdehyde dehydrogenase: ALDH6A1 (105707293). Alternatively: 3-Oxopropanoate + CoA + NADP+ <=> Acetyl-CoA + CO2 + NADPH + H+ (R00706, EC 1.2.1.18). Catalysed by malonate-semialdehyde dehydrogenase (acetylating) / methylmalonate-semialdehyde dehydrogenase: ALDH6A1.

Further reactions
Propanoyl-CoA <=> Propionyladenylate. Propionyladenylate + CoA <=> AMP + Propanoyl-CoA (R00926, EC 6.2.1.1, 6.2.1.17). Catalysed by acetyl-CoA synthetase: ACSS2 (105719199), ACSS1 (105728311); propionyl-CoA synthetase: ACSS3 (105709910).
Propionyladenylate <=> Propanoate. ATP + Propanoate <=> Diphosphate + Propionyladenylate (R01354, EC 6.2.1.1, 6.2.1.17). Catalysed by acetyl-CoA synthetase: ACSS2, ACSS1; propionyl-CoA synthetase: ACSS3.
Thiamin diphosphate + 2-Oxobutanoate => 2-(alpha-Hydroxypropyl)thiamine diphosphate. 2-Oxobutanoate + Thiamin diphosphate <=> 2-(alpha-Hydroxypropyl)thiamine diphosphate + CO2 (R10996, EC 1.2.4.4). Catalysed by 2-oxoisovalerate dehydrogenase E1 component subunit alpha: BCKDHA (105723445); 2-oxoisovalerate dehydrogenase E1 component subunit beta: BCKDHB (105730522).
2-(alpha-Hydroxypropyl)thiamine diphosphate + Enzyme N6-(lipoyl)lysine <=> Enzyme N6-(S-propyldihydrolipoyl)lysine + Thiamin diphosphate (R10997, EC 1.2.4.4). Catalysed by 2-oxoisovalerate dehydrogenase E1 component subunit alpha: BCKDHA; 2-oxoisovalerate dehydrogenase E1 component subunit beta: BCKDHB.
Enzyme N6-(S-propyldihydrolipoyl)lysine => Enzyme N6-(dihydrolipoyl)lysine + Propanoyl-CoA. Propanoyl-CoA + Enzyme N6-(dihydrolipoyl)lysine <=> CoA + Enzyme N6-(S-propyldihydrolipoyl)lysine (R10998, EC 2.3.1.168). Catalysed by 2-oxoisovalerate dehydrogenase E2 component (dihydrolipoyl transacylase): DBT (105721393).
Enzyme N6-(dihydrolipoyl)lysine => Enzyme N6-(lipoyl)lysine. Enzyme N6-(dihydrolipoyl)lysine + NAD+ <=> Enzyme N6-(lipoyl)lysine + NADH + H+ (R07618, EC 1.8.1.4). Catalysed by dihydrolipoyl dehydrogenase: DLD (105719716).
beta-Alanine <=> 3-Oxopropanoate. beta-Alanine + 2-Oxoglutarate <=> 3-Oxopropanoate + L-Glutamate (R00908, EC 2.6.1.19). Catalysed by 4-aminobutyrate aminotransferase / (S)-3-amino-2-methylpropionate transaminase: ABAT (105714335).
Acetyl-CoA => Malonyl-CoA. ATP + Acetyl-CoA + HCO3- <=> ADP + Orthophosphate + Malonyl-CoA (R00742, EC 6.4.1.2). Catalysed by acetyl-CoA carboxylase / biotin carboxylase 2: ACACB (105728642); acetyl-CoA carboxylase / biotin carboxylase 1: ACACA (105712445).
Malonyl-CoA => Acetyl-CoA. Malonyl-CoA <=> Acetyl-CoA + CO2 (R00233, EC 4.1.1.9). Catalysed by malonyl-CoA decarboxylase: MLYCD (105726621).
(S)-Methylmalonyl-CoA => Propanoyl-CoA. (S)-Methylmalonyl-CoA <=> Propanoyl-CoA + CO2 (R00923, EC 4.1.1.-). Catalysed by ethylmalonyl-CoA/methylmalonyl-CoA decarboxylase: ECHDC1 (105705275).
(S)-Methylmalonate semialdehyde => Propanoyl-CoA. (S)-Methylmalonate semialdehyde + CoA + NAD+ <=> Propanoyl-CoA + CO2 + NADH + H+ (R00935, EC 1.2.1.27). Catalysed by malonate-semialdehyde dehydrogenase (acetylating) / methylmalonate-semialdehyde dehydrogenase: ALDH6A1.
Succinate <=> Succinyl-CoA. GTP + Succinate + CoA <=> GDP + Orthophosphate + Succinyl-CoA (R00432, EC 6.2.1.4). Catalysed by succinyl-CoA synthetase beta subunit: SUCLA2 (105725895), SUCLG2 (105731874).
2-Hydroxybutanoic acid <=> 2-Oxobutanoate. 2-Hydroxybutanoic acid + NAD+ <=> 2-Oxobutanoate + NADH + H+ (R01000, EC 1.1.1.27). Catalysed by L-lactate dehydrogenase: 105709042, LDHAL6B (105710670), 105713845, LDHAL6A (105719994), 105719995, 105720198, LDHB (105720527), 105722312, 105723070, 105729388, 110568838, 135274167.

Modules complete in this genome
Propanoyl-CoA metabolism, propanoyl-CoA => succinyl-CoA (M00741)
